Organism: Agrobacterium tomkonis CFBP 6623. Proteins placed by automatic annotation (unreviewed entries).

Sub-pathway: succinyl-CoA from propanoyl-CoA
Step 1 of 3: propionyl-CoA carboxylase (EC 6.4.1.3). Genes: AGR3A_Lc120076 (A0A1S7R2U5)
  propanoyl-CoA + hydrogencarbonate + ATP = (S)-methylmalonyl-CoA + ADP + phosphate + H(+) [RHEA:23720]

Pathway: propanoyl-CoA degradation (metabolic intermediate metabolism) in Agrobacterium tomkonis CFBP 6623.
